One subsystem of Lactobacillus kisonensis DSM 19906 = JCM 15041 (Tjmoutinho/Lactobacillus), a genome-scale metabolic model of Lentilactobacillus kisonensis DSM 19906 = JCM 15041: 11 reactions and 7 genes.
The model file names no subsystems; reactions are grouped by the subsystem or pathway that their identifiers have in BiGG, VMH, KEGG or MetaCyc, so a group may be only a fragment of its pathway.

reaction | equation | compartment | EC | gene rule | PMID
5-methyltetrahydrofolate:NADP+ oxidoreductase | NADP + 5-Methyltetrahydrofolate <=> NADPH + H+ + 5-10-Methylenetetrahydrofolate | cytosol | 1.5.1.20 | 1423766_._4_._peg_._779 | -
5,10-methylenetetrahydrofolate:NADP+ oxidoreductase | NADP + 5-10-Methylenetetrahydrofolate <=> NADPH + 5-10-Methenyltetrahydrofolate | cytosol | 1.5.1.5 | 1423766_._4_._peg_._199 and 1423766_._4_._peg_._199 | -
5,10-Methenyltetrahydrofolate 5-hydrolase(decyclizing) | H2O + 5-10-Methenyltetrahydrofolate <=> H+ + 10-Formyltetrahydrofolate | cytosol | 3.5.4.9 | 1423766_._4_._peg_._137 or (1423766_._4_._peg_._199 and 1423766_._4_._peg_._199) | -
Formate:tetrahydrofolate ligase (ADP-forming) | ATP + Formate + Tetrahydrofolate <=> ADP + Phosphate + 10-Formyltetrahydrofolate | cytosol | 6.3.4.3 | 1423766_._4_._peg_._137 | -
rxn03005 | 2 H+ + Tetrahydrofolate + N-Formyl-GAR <=> H2O + 5-10-Methenyltetrahydrofolate + GAR | cytosol | 2.1.2.2 | 1423766_._4_._peg_._819 | -
S-Aminomethyldihydrolipoylprotein:(6S)-tetrahydrofolate aminomethyltransferase (ammonia-forming) | H2O + 5-10-Methenyltetrahydrofolate <=> H+ + 5-Formyltetrahydrofolate | cytosol | 2.1.2.10 | 1423766_._4_._peg_._819 | -
5-Formyltetrahydrofolate:L-glutamate N-formiminotransferase | L-Glutamate + 5-Formyltetrahydrofolate <=> H+ + Tetrahydrofolate + N-Formyl-L-glutamate | cytosol | 2.1.2.5 | 1423766_._4_._peg_._187 | -
5,6,7,8-Tetrahydrofolate:NADP+ oxidoreductase | NADP + Tetrahydrofolate <=> NADPH + H+ + Dihydrofolate | cytosol | 1.5.1.3 | 1423766_._4_._peg_._104 | -
Dihydrofolate:NADP+ oxidoreductase | NADP + Dihydrofolate <=> NADPH + H+ + Folate | cytosol | 1.5.1.3 | 1423766_._4_._peg_._104 | -
5-Formyltetrahydrofolate cyclo-ligase (ADP-forming) | ATP + 5-Formyltetrahydrofolate => ADP + Phosphate + 5-10-Methenyltetrahydrofolate | cytosol | 6.3.3.2 | 1423766_._4_._peg_._219 | -
5-methyltetrahydrofolate:NAD+ oxidoreductase | NAD + 5-Methyltetrahydrofolate <=> NADH + H+ + 5-10-Methylenetetrahydrofolate | cytosol | 1.5.1.20 | 1423766_._4_._peg_._779 | -

Subsystem: One carbon pool by folate